Riboflavin biosynthesis in Actinocrispum wychmicini

Class: Cofactor biosynthesis. Proteins placed by automatic annotation (unreviewed entries).

Sub-pathway: 2-hydroxy-3-oxobutyl phosphate from D-ribulose 5-phosphate
Step 1 of 1: 3,4-dihydroxy-2-butanone-4-phosphate synthase (EC 4.1.99.12); GTP cyclohydrolase II (EC 3.5.4.25). Genes: ribBA (EV192_115208, A0A4R2IV13), ribBA (EV192_109373, A0A4R2J9B9)
  D-ribulose 5-phosphate = (2S)-2-hydroxy-3-oxobutyl phosphate + formate + H(+) [RHEA:18457]
  GTP + 4 H2O = 2,5-diamino-6-hydroxy-4-(5-phosphoribosylamino)-pyrimidine + formate + 2 phosphate + 3 H(+) [RHEA:23704]

Sub-pathway: 5-amino-6-(D-ribitylamino)uracil from GTP
Step 1 of 4: GTP cyclohydrolase II (EC 3.5.4.25). Genes: ribA (EV192_11513, A0A4R2IVN5), ribA (EV192_114124, A0A4R2IWA8)
  GTP + 4 H2O = 2,5-diamino-6-hydroxy-4-(5-phosphoribosylamino)-pyrimidine + formate + 2 phosphate + 3 H(+) [RHEA:23704]
Step 2 of 4: diaminohydroxyphosphoribosylaminopyrimidine deaminase (EC 3.5.4.26); 5-amino-6-(5-phosphoribosylamino)uracil reductase (EC 1.1.1.193). Genes: EV192_10451 (A0A4R2JHA4)
  2,5-diamino-6-hydroxy-4-(5-phosphoribosylamino)-pyrimidine + H2O + H(+) = 5-amino-6-(5-phospho-D-ribosylamino)uracil + NH4(+) [RHEA:21868]
  5-amino-6-(5-phospho-D-ribitylamino)uracil + NADP(+) = 5-amino-6-(5-phospho-D-ribosylamino)uracil + NADPH + H(+) [RHEA:17845]

Sub-pathway: riboflavin from 2-hydroxy-3-oxobutyl phosphate and 5-amino-6-(D-ribitylamino)uracil
Step 1 of 2: 6,7-dimethyl-8-ribityllumazine synthase (EC 2.5.1.78). Genes: ribH (EV192_115207, A0A4R2IX01)
  (2S)-2-hydroxy-3-oxobutyl phosphate + 5-amino-6-(D-ribitylamino)uracil = 6,7-dimethyl-8-(1-D-ribityl)lumazine + phosphate + 2 H2O + H(+) [RHEA:26152]

Not placed at a step:
Other members. Genes: EV192_11189 (A0A4R2JF85)
